One subsystem of EMBL GEMs Kluyvera ascorbata ATCC 33433, a genome-scale metabolic model of Kluyvera ascorbata ATCC 33433: 13 reactions and 19 genes.
The model file names no subsystems; reactions are grouped by the subsystem or pathway that their identifiers have in BiGG, VMH, KEGG or MetaCyc, so a group may be only a fragment of its pathway.

1. D-serine dehydrogenase
   NADP+ + D-Serine <-> 2-Aminomalonate semialdehyde + H+ + NADPH  (cytosol)
   Genes: ydfG [WP_035897125_1]

2. L-serine dehydrogenase, EC 1.1.1.276
   NADP+ + L-Serine <-> 2-Aminomalonate semialdehyde + H+ + NADPH  (cytosol)
   Genes: WP_035896741.1 or ydfG [WP_035897125_1]

3. Glycerate kinase, EC 2.7.1.31
   ATP + (R)-Glycerate -> D-Glycerate 2-phosphate + ADP + H+  (cytosol)
   Genes: WP_035891022.1 or WP_035892844.1

4. Phosphoglycerate dehydrogenase, EC 1.1.1.95
   3-Phospho-D-glycerate + NAD+ -> 3-Phosphohydroxypyruvate + H+ + NADH  (cytosol)
   Genes: serA [WP_035896249_1]

5. Phosphoserine transaminase, EC 2.6.1.52
   3-Phosphohydroxypyruvate + L-Glutamate -> 2-Oxoglutarate + O-Phospho-L-serine  (cytosol)
   Genes: WP_035892439.1

6. Phosphoserine phosphatase (L-serine), EC 3.1.3.3
   H2O + O-Phospho-L-serine -> Phosphate + L-Serine  (cytosol)
   Genes: yrfG [WP_035892109_1] or serB [WP_035894569_1] or WP_072011379.1

7. Glycine hydroxymethyltransferase, reversible, EC 2.1.2.1
   L-Serine + 5,6,7,8-Tetrahydrofolate <-> Glycine + H2O + 5,10-Methylenetetrahydrofolate  (cytosol)
   Genes: glyA [WP_035891344_1]

8. Glycine C-acetyltransferase, EC 2.3.1.37
   Acetyl-CoA + Glycine <-> L-2-Amino-3-oxobutanoate + CoA  (cytosol)
   Genes: WP_035894694.1

9. L-serine deaminase, EC 4.3.1.19
   L-Serine -> Ammonium + Pyruvate  (cytosol)
   Genes: WP_035891630.1 or WP_035892593.1 or WP_035892828.1 or ilvA [WP_035896403_1] or (WP_035891630.1 and WP_035892828.1)

10. Phospho-L-serine phosphatase (periplasmic), EC 3.1.3.3
   H2O + O-Phospho-L-serine -> Phosphate + L-Serine  (periplasm)
   Genes: aphA [WP_035896755_1]

11. Sarcosine oxidase, EC 1.5.3.1
   H2O + O2 + Sarcosine -> Formaldehyde + Glycine + Hydrogen peroxide  (cytosol)
   Genes: WP_035896894.1

12. D-serine deaminase, EC 4.3.1.18
   D-Serine -> Ammonium + Pyruvate  (cytosol)
   Genes: WP_035895019.1

13. L-threonine dehydrogenase, EC 1.1.1.103
   NAD+ + L-Threonine -> L-2-Amino-3-oxobutanoate + H+ + NADH  (cytosol)
   Genes: tdh [WP_035894695_1]

Subsystem: Glycine and Serine Metabolism